One subsystem of AGORA2 Pseudomonas fluorescens UK4, a genome-scale metabolic model of Pseudomonas fluorescens UK4, version 2.01: 32 reactions and 21 genes.
Reactions are grouped by the subsystem they have in other AGORA2 strains.

1. Ethanolamine ammonia-lyase, EC 4.3.1.7
   Ethanolamine → Acetaldehyde + Ammonium  (cytoplasm)
   Genes: Pseudomonas_fluorescens_UK4__.RAST.CDS.2742 or Pseudomonas_fluorescens_UK4__.RAST.CDS.2743

2. glucosamine-1-phosphate N-acetyltransferase, EC 2.3.1.157
   Acetyl-CoA + D-Glucosamine 1-phosphate → N-Acetyl-D-glucosamine 1-phosphate + Coenzyme A + proton  (cytoplasm)
   Genes: Pseudomonas_fluorescens_UK4__.RAST.CDS.3551 and Pseudomonas_fluorescens_UK4__.RAST.CDS.3551

3. glutamine synthetase (uaaAgld), EC 6.3.1.2
   ATP + Ammonium + Undecaprenyl-diphospho-N-acetylmuramoyl-(N-acetylglucosamine)-L-alanyl-D-glutamyl-L-lysyl-D-alanyl-D-alanine → ADP + proton + hydrogenphosphate + Undecaprenyl-diphospho-N-acetylmuramoyl-(N-acetylglucosamine)-L-alanyl-D-glutaminyl-L-lysyl-D-alanyl-D-alanine  (cytoplasm)
   Genes: Pseudomonas_fluorescens_UK4__.RAST.CDS.3958

4. Hexadecanoyl(palmitoyl)-glycerol-3-phosphate O-acyltransferase
   Glycerol 3-phosphate + fa6coa,Iso-C16:0 CoA Isohexadecanoyl-CoA ⇌ 1-hexadecanoyl-sn-glycerol 3-phosphate + Coenzyme A  (cytoplasm)
   Genes: Pseudomonas_fluorescens_UK4__.RAST.CDS.4797 or (Pseudomonas_fluorescens_UK4__.RAST.CDS.2956 and Pseudomonas_fluorescens_UK4__.RAST.CDS.1827)

5. phosphoglucosamine mutase, EC 5.4.2.10
   D-Glucosamine 1-phosphate ⇌ D-Glucosamine 6-phosphate  (cytoplasm)
   Genes: Pseudomonas_fluorescens_UK4__.RAST.CDS.4442

6. Stearoyl-glycerol-3-phosphate O-acyltransferase
   Glycerol 3-phosphate + Stearoyl-CoA (n-C18:0CoA) → 1-octadecanoyl-sn-glycerol 3-phosphate + Coenzyme A  (cytoplasm)
   Genes: Pseudomonas_fluorescens_UK4__.RAST.CDS.4797 or (Pseudomonas_fluorescens_UK4__.RAST.CDS.1827 and Pseudomonas_fluorescens_UK4__.RAST.CDS.2956)

7. Tetradecanoyl-CoA(myristoyl)-glycerol-3-phosphate O-acyltransferase
   Glycerol 3-phosphate + Tetradecanoyl-CoA (n-C14:0CoA) ⇌ 1-tetradecanoyl-sn-glycerol 3-phosphate + Coenzyme A  (cytoplasm)
   Genes: Pseudomonas_fluorescens_UK4__.RAST.CDS.4797 or (Pseudomonas_fluorescens_UK4__.RAST.CDS.2956 and Pseudomonas_fluorescens_UK4__.RAST.CDS.1827)

8. DTDP-4-Dehydrorhamnose 3, 5-Epimerase, EC 5.1.3.13
   dTDP-4-dehydro-6-deoxy-alpha-D-glucose(2-) → dTDP-4-dehydro-6-deoxy-L-mannose(2-)  (cytoplasm)
   Genes: Pseudomonas_fluorescens_UK4__.RAST.CDS.5412

9. myristoyl-lipoteichoic acid synthesis (n=24), linked, N-acetylglucosamine substituted, EC 2.7.8.-
   Myristoyllipoteichoic acid (n=24), linked, unsubstituted + 24 UDP-N-acetyl-alpha-D-glucosamine(2-) ⇌ 24 proton + Myristoyllipoteichoic acid (n=24), linked, N-acetyl-D-glucosamine + 24 UDP  (cytoplasm)
   Genes: Pseudomonas_fluorescens_UK4__.RAST.CDS.1150 or Pseudomonas_fluorescens_UK4__.RAST.CDS.5421

10. palmitoyl-lipoteichoic acid synthesis (n=24), linked, N-acetylglucosamine substituted, EC 2.7.8.-
   Palmitoyllipoteichoic acid (n=24), linked, unsubstituted + 24 UDP-N-acetyl-alpha-D-glucosamine(2-) ⇌ 24 proton + Palmitoyllipoteichoic acid (n=24), linked, N-acetyl-D-glucosamine + 24 UDP  (cytoplasm)
   Genes: Pseudomonas_fluorescens_UK4__.RAST.CDS.5421 or Pseudomonas_fluorescens_UK4__.RAST.CDS.1150

11. stearoyl-lipoteichoic acid synthesis (n=24), linked, N-acetylglucosamine substituted, EC 2.7.8.-
   Stearoyllipoteichoic acid (n=24), linked, unsubstituted + 24 UDP-N-acetyl-alpha-D-glucosamine(2-) ⇌ 24 proton + Stearoyllipoteichoic acid (n=24), linked, N-acetyl-D-glucosamine + 24 UDP  (cytoplasm)
   Genes: Pseudomonas_fluorescens_UK4__.RAST.CDS.1150 or Pseudomonas_fluorescens_UK4__.RAST.CDS.5421

12. anteisopentadecanoyl-lipoteichoic acid synthesis (n=24), linked, N-acetylglucosamine substituted, EC 2.7.8.-
   Anteisopentadecanoyllipoteichoic acid (n=24), linked, unsubstituted + 24 UDP-N-acetyl-alpha-D-glucosamine(2-) ⇌ Anteisopentadecanoyllipoteichoic acid (n=24), linked, N-acetyl-D-glucosamine + 24 proton + 24 UDP  (cytoplasm)
   Genes: Pseudomonas_fluorescens_UK4__.RAST.CDS.5421 or Pseudomonas_fluorescens_UK4__.RAST.CDS.1150

13. anteisoheptadecanoyl-lipoteichoic acid synthesis (n=24), linked, N-acetylglucosamine substituted, EC 2.7.8.-
   Anteisoheptadecanoyllipoteichoic acid (n=24), linked, unsubstituted + 24 UDP-N-acetyl-alpha-D-glucosamine(2-) ⇌ Anteisoheptadecanoyllipoteichoic acid (n=24), linked, N-acetyl-D-glucosamine + 24 proton + 24 UDP  (cytoplasm)
   Genes: Pseudomonas_fluorescens_UK4__.RAST.CDS.5421 or Pseudomonas_fluorescens_UK4__.RAST.CDS.1150

14. isotetradecanoyl-lipoteichoic acid synthesis (n=24), linked, N-acetylglucosamine substituted, EC 2.7.8.-
   Isotetradecanoyllipoteichoic acid (n=24), linked, unsubstituted + 24 UDP-N-acetyl-alpha-D-glucosamine(2-) ⇌ 24 proton + Isotetradecanoyllipoteichoic acid (n=24), linked, N-acetyl-D-glucosamine + 24 UDP  (cytoplasm)
   Genes: Pseudomonas_fluorescens_UK4__.RAST.CDS.1150 or Pseudomonas_fluorescens_UK4__.RAST.CDS.5421

15. isopentadecanoyl-lipoteichoic acid synthesis (n=24), linked, N-acetylglucosamine substituted, EC 2.7.8.-
   Isopentadecanoyllipoteichoic acid (n=24), linked, unsubstituted + 24 UDP-N-acetyl-alpha-D-glucosamine(2-) ⇌ 24 proton + Isopentadecanoyllipoteichoic acid (n=24), linked, N-acetyl-D-glucosamine + 24 UDP  (cytoplasm)
   Genes: Pseudomonas_fluorescens_UK4__.RAST.CDS.1150 or Pseudomonas_fluorescens_UK4__.RAST.CDS.5421

16. isohexadecanoyl-lipoteichoic acid synthesis (n=24), linked, N-acetylglucosamine substituted, EC 2.7.8.-
   Isohexadecanoyllipoteichoic acid (n=24), linked, unsubstituted + 24 UDP-N-acetyl-alpha-D-glucosamine(2-) ⇌ 24 proton + Isohexadecanoyllipoteichoic acid (n=24), linked, N-acetyl-D-glucosamine + 24 UDP  (cytoplasm)
   Genes: Pseudomonas_fluorescens_UK4__.RAST.CDS.1150 or Pseudomonas_fluorescens_UK4__.RAST.CDS.5421

17. isoheptadecanoyl-lipoteichoic acid synthesis (n=24), linked, N-acetylglucosamine substituted, EC 2.7.8.-
   Isoheptadecanoyllipoteichoic acid (n=24), linked, unsubstituted + 24 UDP-N-acetyl-alpha-D-glucosamine(2-) ⇌ 24 proton + Isoheptadecanoyllipoteichoic acid (n=24), linked, N-acetyl-D-glucosamine + 24 UDP  (cytoplasm)
   Genes: Pseudomonas_fluorescens_UK4__.RAST.CDS.5421 or Pseudomonas_fluorescens_UK4__.RAST.CDS.1150

18. UDP-N-acetylenolpyruvoylglucosamine reductase, EC 1.1.1.158
   proton + Nicotinamide adenine dinucleotide phosphate - reduced + UDP-N-acetyl-3-O-(1-carboxyvinyl)-D-glucosamine → Nicotinamide adenine dinucleotide phosphate + UDP-N-acetylmuramate  (cytoplasm)
   Genes: Pseudomonas_fluorescens_UK4__.RAST.CDS.1840

19. UDP-N-acetylmuramoyl-L-alanine synthetase, EC 6.3.2.8
   L-alanine + ATP + UDP-N-acetylmuramate → ADP + proton + hydrogenphosphate + UDP-N-acetylmuramoyl-L-alanine  (cytoplasm)
   Genes: Pseudomonas_fluorescens_UK4__.RAST.CDS.2424

20. UDP-N-acetylmuramoyl-L-alanyl-D-glutamate synthetase, EC 6.3.2.9
   ATP + D-Glutamate + UDP-N-acetylmuramoyl-L-alanine → ADP + proton + hydrogenphosphate + UDP-N-acetylmuramoyl-L-alanyl-D-glutamate  (cytoplasm)
   Genes: Pseudomonas_fluorescens_UK4__.RAST.CDS.2427

21. UDP-N-acetylmuramoyl-L-alanyl-D-glutamyl-meso-2,6-diaminopimelate synthetase, EC 6.3.2.13
   meso-2,6-Diaminoheptanedioate + ATP + UDP-N-acetylmuramoyl-L-alanyl-D-glutamate → ADP + proton + hydrogenphosphate + UDP-N-acetylmuramoyl-L-alanyl-D-gamma-glutamyl-meso-2,6-diaminopimelate  (cytoplasm)
   Genes: Pseudomonas_fluorescens_UK4__.RAST.CDS.2430

22. UDP-N-acetylmuramoyl-L-alanyl-D-glutamyl-meso-2,6-diaminopimeloyl-D-alanyl-D-alanine synthetase, EC 6.3.2.15
   D-Alanyl-D-alanine + ATP + UDP-N-acetylmuramoyl-L-alanyl-D-gamma-glutamyl-meso-2,6-diaminopimelate → ADP + proton + hydrogenphosphate + UDP-N-acetylmuramoyl-L-alanyl-D-glutamyl-meso-2,6-diaminopimeloyl-D-alanyl-D-alanine  (cytoplasm)

23. phospho-N-acetylmuramoyl-pentapeptide-transferase (meso-2,6-diaminopimelate), EC 2.7.8.13
   Undecaprenyl phosphate + UDP-N-acetylmuramoyl-L-alanyl-D-glutamyl-meso-2,6-diaminopimeloyl-D-alanyl-D-alanine → Undecaprenyl-diphospho-N-acetylmuramoyl-L-alanyl-D-glutamyl-meso-2,6-diaminopimeloyl-D-alanyl-D-alanine + UMP  (cytoplasm)
   Genes: Pseudomonas_fluorescens_UK4__.RAST.CDS.2428

24. UDP-N-acetylglucosamine-N-acetylmuramyl-(pentapeptide)pyrophosphoryl-undecaprenol N-acetylglucosamine transferase, EC 2.4.1.227
   UDP-N-acetyl-alpha-D-glucosamine(2-) + Undecaprenyl-diphospho-N-acetylmuramoyl-L-alanyl-D-glutamyl-meso-2,6-diaminopimeloyl-D-alanyl-D-alanine → proton + Undecaprenyl-diphospho-N-acetylmuramoyl-(N-acetylglucosamine)-L-ala-D-glu-meso-2,6-diaminopimeloyl-D-ala-D-ala + UDP  (cytoplasm)
   Genes: Pseudomonas_fluorescens_UK4__.RAST.CDS.2425

25. glutamine synthetase (uaagmda), EC 6.3.1.2
   ATP + Ammonium + Undecaprenyl-diphospho-N-acetylmuramoyl-(N-acetylglucosamine)-L-ala-D-glu-meso-2,6-diaminopimeloyl-D-ala-D-ala → ADP + proton + hydrogenphosphate + Undecaprenyl-diphospho-N-acetylmuramoyl-(N-acetylglucosamine)-L-alanyl-D-glutaminyl-meso-2,6-diaminopimeloyl-D-alanyl-D-alanine  (cytoplasm)
   Genes: Pseudomonas_fluorescens_UK4__.RAST.CDS.3958

26. Peptidoglycan subunit synthesis
   Peptidoglycan polymer (n-1 subunits) + proton + Undecaprenyl-diphospho-N-acetylmuramoyl-(N-acetylglucosamine)-L-ala-D-glu-meso-2,6-diaminopimeloyl-D-ala-D-ala → Peptidoglycan polymer (n subunits) + Carbon dioxide + Undecaprenyl diphosphate  (cytoplasm)
   Genes: Pseudomonas_fluorescens_UK4__.RAST.CDS.4028 or Pseudomonas_fluorescens_UK4__.RAST.CDS.4475

27. undecaprenyl-diphosphatase, EC 3.6.1.27
   Water + Undecaprenyl diphosphate → proton + hydrogenphosphate + Undecaprenyl phosphate  (cytoplasm)
   Genes: Pseudomonas_fluorescens_UK4__.RAST.CDS.535

28. UDP-N-acetylglucosamine:undecaprenylphosphate N-acetylglucosamine -1-phosphate transferase, EC 2.7.8.33
   UDP-N-acetyl-alpha-D-glucosamine(2-) + Undecaprenyl phosphate → UMP + Undecaprenyl diphospho N-acetyl-glucosamine  (cytoplasm)
   Genes: Pseudomonas_fluorescens_UK4__.RAST.CDS.1150 or Pseudomonas_fluorescens_UK4__.RAST.CDS.5421

29. phospho-N-acetylmuramoyl-pentapeptide-transferase (gamma-glutamate), EC 2.7.8.13
   UDP-N-acetylmuramoyl-L-alanyl-gamma-D-glutamyl-L-lysyl-D-alanyl-D-alanine + Undecaprenyl phosphate → Undecaprenyl-diphospho-N-acetylmuramoyl-L-alanyl-gamma-D-glutamyl-L-lysyl-D-alanyl-D-alanine + UMP  (cytoplasm)
   Genes: Pseudomonas_fluorescens_UK4__.RAST.CDS.2428

30. UDP-N-acetylglucosamine-N-acetylmuramyl-(pentapeptide)pyrophosphoryl-undecaprenol N-acetylglucosamine transferase, EC 2.4.1.227
   Undecaprenyl-diphospho-N-acetylmuramoyl-L-alanyl-gamma-D-glutamyl-L-lysyl-D-alanyl-D-alanine + UDP-N-acetyl-alpha-D-glucosamine(2-) → proton + Undecaprenyl-diphospho-N-acetylmuramoyl-(N-acetylglucosamine)-L-alanyl-gamma-D-glutamyl-L-lysyl-D-alanyl-D-alanine + UDP  (cytoplasm)
   Genes: Pseudomonas_fluorescens_UK4__.RAST.CDS.2425

31. glutamine synthetase (uaaGgla), EC 6.3.1.2
   ATP + Ammonium + Undecaprenyl-diphospho-N-acetylmuramoyl-(N-acetylglucosamine)-L-alanyl-gamma-D-glutamyl-L-lysyl-D-alanyl-D-alanine → ADP + proton + hydrogenphosphate + Undecaprenyl-diphospho-N-acetylmuramoyl-(N-acetylglucosamine)-L-alanyl-D-isoglutaminyl-L-lysyl-D-alanyl-D-alanine  (cytoplasm)
   Genes: Pseudomonas_fluorescens_UK4__.RAST.CDS.3958

32. Undecaprenyl diphosphate synthase, EC 2.5.1.31
   Farnesyl diphosphate + 8 Isopentenyl diphosphate → 8 Diphosphate + Undecaprenyl diphosphate  (cytoplasm)
   Genes: Pseudomonas_fluorescens_UK4__.RAST.CDS.4818

Genes: Pseudomonas_fluorescens_UK4__.RAST.CDS.1150, Pseudomonas_fluorescens_UK4__.RAST.CDS.5421, Pseudomonas_fluorescens_UK4__.RAST.CDS.2742, Pseudomonas_fluorescens_UK4__.RAST.CDS.2743, Pseudomonas_fluorescens_UK4__.RAST.CDS.3551, Pseudomonas_fluorescens_UK4__.RAST.CDS.3958, Pseudomonas_fluorescens_UK4__.RAST.CDS.4797, Pseudomonas_fluorescens_UK4__.RAST.CDS.2956, Pseudomonas_fluorescens_UK4__.RAST.CDS.1827, Pseudomonas_fluorescens_UK4__.RAST.CDS.2428, Pseudomonas_fluorescens_UK4__.RAST.CDS.4028, Pseudomonas_fluorescens_UK4__.RAST.CDS.4475, Pseudomonas_fluorescens_UK4__.RAST.CDS.4442, Pseudomonas_fluorescens_UK4__.RAST.CDS.5412, Pseudomonas_fluorescens_UK4__.RAST.CDS.2430, Pseudomonas_fluorescens_UK4__.RAST.CDS.2425, Pseudomonas_fluorescens_UK4__.RAST.CDS.2427, Pseudomonas_fluorescens_UK4__.RAST.CDS.2424, Pseudomonas_fluorescens_UK4__.RAST.CDS.1840, Pseudomonas_fluorescens_UK4__.RAST.CDS.535, Pseudomonas_fluorescens_UK4__.RAST.CDS.4818

Subsystem: Cell wall biosynthesis